A KEGG organism pathway
Organism: Congregibacter brevis (Prokaryotes > Bacteria > other Gammaproteobacteria > Congregibacter)
Projected from a reference pathway through KEGG orthologs, so not all of it need apply to this organism.
Only part of this genome's gene assignments is listed here.

Reaction sequence 1:
1. Pyruvate => (S)-2-Acetolactate. (S)-2-Acetolactate + CO2 <=> 2 Pyruvate (R00226, EC 2.2.1.6). Catalysed by acetolactate synthase I/II/III large subunit: R0137_12895, R0137_14680; acetolactate synthase I/III small subunit: ilvN (R0137_14675).
2. (S)-2-Acetolactate <=> 3-Hydroxy-3-methyl-2-oxobutanoic acid (R05071, EC 1.1.1.86). Catalysed by ketol-acid reductoisomerase: ilvC (R0137_14670).
3. 3-Hydroxy-3-methyl-2-oxobutanoic acid <=> (R)-2,3-Dihydroxy-3-methylbutanoate. (R)-2,3-Dihydroxy-3-methylbutanoate + NADP+ <=> 3-Hydroxy-3-methyl-2-oxobutanoic acid + NADPH + H+ (R04440, EC 1.1.1.86). Catalysed by ketol-acid reductoisomerase: ilvC.
- Alternative to steps 2-3: (S)-2-Acetolactate => (R)-2,3-Dihydroxy-3-methylbutanoate. (R)-2,3-Dihydroxy-3-methylbutanoate + NADP+ <=> (S)-2-Acetolactate + NADPH + H+ (R04439, EC 1.1.1.86). Catalysed by ketol-acid reductoisomerase: ilvC.
4. (R)-2,3-Dihydroxy-3-methylbutanoate => 3-Methyl-2-oxobutanoic acid. (R)-2,3-Dihydroxy-3-methylbutanoate <=> 3-Methyl-2-oxobutanoic acid + H2O (R04441, EC 4.2.1.9). Catalysed by dihydroxy-acid dehydratase: ilvD (R0137_09925).
5. 3-Methyl-2-oxobutanoic acid => L-Valine. L-Valine + 2-Oxoglutarate <=> 3-Methyl-2-oxobutanoic acid + L-Glutamate (R01214, EC 2.6.1.42). Catalysed by branched-chain amino acid aminotransferase: R0137_02125.
6. New starting compound: 2-Oxobutanoate => (S)-2-Aceto-2-hydroxybutanoate. Pyruvate + 2-Oxobutanoate <=> (S)-2-Aceto-2-hydroxybutanoate + CO2 (R08648, EC 2.2.1.6). Catalysed by acetolactate synthase I/II/III large subunit: R0137_12895, R0137_14680; acetolactate synthase I/III small subunit: ilvN.
7. (S)-2-Aceto-2-hydroxybutanoate <=> (R)-3-Hydroxy-3-methyl-2-oxopentanoate (R05069, EC 1.1.1.86). Catalysed by ketol-acid reductoisomerase: ilvC.
8. (R)-3-Hydroxy-3-methyl-2-oxopentanoate <=> (R)-2,3-Dihydroxy-3-methylpentanoate. (R)-2,3-Dihydroxy-3-methylpentanoate + NADP+ <=> (R)-3-Hydroxy-3-methyl-2-oxopentanoate + NADPH + H+ (R05068, EC 1.1.1.86). Catalysed by ketol-acid reductoisomerase: ilvC.
9. (R)-2,3-Dihydroxy-3-methylpentanoate => (S)-3-Methyl-2-oxopentanoic acid. (R)-2,3-Dihydroxy-3-methylpentanoate <=> (S)-3-Methyl-2-oxopentanoic acid + H2O (R05070, EC 4.2.1.9). Catalysed by dihydroxy-acid dehydratase: ilvD.
10. (S)-3-Methyl-2-oxopentanoic acid => L-Isoleucine. L-Isoleucine + 2-Oxoglutarate <=> (S)-3-Methyl-2-oxopentanoic acid + L-Glutamate (R02199, EC 2.6.1.42). Catalysed by branched-chain amino acid aminotransferase: R0137_02125.

Reaction sequence 2:
1. 3-Methyl-2-oxobutanoic acid + Acetyl-CoA => alpha-Isopropylmalate. alpha-Isopropylmalate + CoA <=> Acetyl-CoA + 3-Methyl-2-oxobutanoic acid + H2O (R01213, EC 2.3.3.13). Catalysed by 2-isopropylmalate synthase: leuA (R0137_02170).
2. alpha-Isopropylmalate <=> (2R,3S)-3-Isopropylmalate. alpha-Isopropylmalate <=> 2-Isopropylmaleate + H2O (R03968, EC 4.2.1.33). Catalysed by 3-isopropylmalate/(R)-2-methylmalate dehydratase large subunit: leuC (R0137_10500); 3-isopropylmalate/(R)-2-methylmalate dehydratase small subunit: leuD (R0137_10505). Then: (2R,3S)-3-Isopropylmalate <=> 2-Isopropylmaleate + H2O (R04001, EC 4.2.1.33). Catalysed by 3-isopropylmalate/(R)-2-methylmalate dehydratase large subunit: leuC; 3-isopropylmalate/(R)-2-methylmalate dehydratase small subunit: leuD.
3. (2R,3S)-3-Isopropylmalate => 4-Methyl-2-oxopentanoate. (2R,3S)-3-Isopropylmalate + NAD+ <=> (2S)-2-Isopropyl-3-oxosuccinate + NADH + H+ (R04426, EC 1.1.1.85). Catalysed by 3-isopropylmalate dehydrogenase: leuB (R0137_10510). Then: 4-Methyl-2-oxopentanoate + CO2 <=> (2S)-2-Isopropyl-3-oxosuccinate (R01652). Non-enzymatic.

Reaction sequence 3 (genes listed for only part of it):
1. Pyruvate => (R)-2-Methylmalate. Reaction R07399.
2. (R)-2-Methylmalate => 2-Methylmaleate. (R)-2-Methylmalate <=> 2-Methylmaleate + H2O (R03896, EC 4.2.1.35). Catalysed by 3-isopropylmalate/(R)-2-methylmalate dehydratase large subunit: leuC; 3-isopropylmalate/(R)-2-methylmalate dehydratase small subunit: leuD.
3. 2-Methylmaleate => D-erythro-3-Methylmalate. 2-Methylmaleate + H2O <=> D-erythro-3-Methylmalate (R03898, EC 4.2.1.35). Catalysed by 3-isopropylmalate/(R)-2-methylmalate dehydratase large subunit: leuC; 3-isopropylmalate/(R)-2-methylmalate dehydratase small subunit: leuD.
4. D-erythro-3-Methylmalate => 2-Oxobutanoate. 2-Oxobutanoate + CO2 + NADH + H+ <=> D-erythro-3-Methylmalate + NAD+ (R00994, EC 1.1.1.85). Catalysed by 3-isopropylmalate dehydrogenase: leuB.

Further reactions:
- L-Threonine => 2-Oxobutanoate. L-Threonine <=> 2-Oxobutanoate + Ammonia (R00996, EC 4.3.1.19). Catalysed by threonine dehydratase: ilvA (R0137_02980).
- 3-Methyl-2-oxobutanoic acid => L-Valine. L-Valine + H2O + NAD+ <=> 3-Methyl-2-oxobutanoic acid + Ammonia + NADH + H+ (R01434, EC 1.4.1.9). Catalysed by leucine dehydrogenase: R0137_14295.
- (S)-3-Methyl-2-oxopentanoic acid => L-Isoleucine. L-Isoleucine + NAD+ + H2O <=> (S)-3-Methyl-2-oxopentanoic acid + Ammonia + NADH + H+ (R02196, EC 1.4.1.9). Catalysed by leucine dehydrogenase: R0137_14295.
- L-Leucine <=> 4-Methyl-2-oxopentanoate. L-Leucine + H2O + NAD+ <=> 4-Methyl-2-oxopentanoate + Ammonia + NADH + H+ (R01088, EC 1.4.1.9). Catalysed by leucine dehydrogenase: R0137_14295.
- L-Leucine <=> 4-Methyl-2-oxopentanoate. L-Leucine + 2-Oxoglutarate <=> 4-Methyl-2-oxopentanoate + L-Glutamate (R01090, EC 2.6.1.42). Catalysed by branched-chain amino acid aminotransferase: R0137_02125.

The pathway described above: Valine, leucine and isoleucine biosynthesis - Congregibacter brevis
KEGG pathway cbrv00290
Class: Metabolism > Amino acid metabolism

Modules complete in this genome:
- Valine/isoleucine biosynthesis, pyruvate => valine / 2-oxobutanoate => isoleucine (M00019)
- Isoleucine biosynthesis, threonine => 2-oxobutanoate => isoleucine (M00570)
- Leucine biosynthesis, 2-oxoisovalerate => 2-oxoisocaproate (M00432)
